# Biotin metabolism - Proteiniphilum propionicum
KEGG pathway proj00780
Organism: Proteiniphilum propionicum (Prokaryotes > Bacteria > Bacteroidota > Proteiniphilum)
The steps and any description are KEGG's general ones. This genome's genes are matched to them by orthology.
Only part of this genome's gene assignments is listed here.
Class: Metabolism > Metabolism of cofactors and vitamins

[Reactions]
- Malonyl-[acp] methyl ester => 3-Ketoglutaryl-[acp] methyl ester. Malonyl-[acp] methyl ester + Malonyl-[acyl-carrier protein] <=> 3-Ketoglutaryl-[acp] methyl ester + CO2 + Acyl-carrier protein (R10115, EC 2.3.1.179). Catalysed by 3-oxoacyl-[acyl-carrier-protein] synthase II: fabF (KDN43_02820).
- 3-Ketoglutaryl-[acp] methyl ester => 3-Hydroxyglutaryl-[acp] methyl ester. 3-Ketoglutaryl-[acp] methyl ester + NADPH + H+ <=> 3-Hydroxyglutaryl-[acp] methyl ester + NADP+ (R10116, EC 1.1.1.100). Catalysed by 3-oxoacyl-[acyl-carrier protein] reductase: fabG (KDN43_13240).
- Glutaryl-[acp] methyl ester => 3-Ketopimeloyl-[acp] methyl ester. Glutaryl-[acp] methyl ester + Malonyl-[acyl-carrier protein] <=> 3-Ketopimeloyl-[acp] methyl ester + CO2 + Acyl-carrier protein (R10119, EC 2.3.1.179). Catalysed by 3-oxoacyl-[acyl-carrier-protein] synthase II: fabF.
- 3-Ketopimeloyl-[acp] methyl ester => 3-Hydroxypimeloyl-[acp] methyl ester. 3-Ketopimeloyl-[acp] methyl ester + NADPH + H+ <=> 3-Hydroxypimeloyl-[acp] methyl ester + NADP+ (R10120, EC 1.1.1.100). Catalysed by 3-oxoacyl-[acyl-carrier protein] reductase: fabG.
- Dethiobiotin => Biotin. Dethiobiotin + Sulfur donor + 2 S-Adenosyl-L-methionine + 2 e- + 2 H+ <=> Biotin + 2 L-Methionine + 2 5'-Deoxyadenosine (R01078, EC 2.8.1.6). Catalysed by biotin synthase: hydE (KDN43_02030).
